Spermidine biosynthesis in Flavobacterium hercynium

Class: Amine and polyamine biosynthesis. Proteins placed by automatic annotation (unreviewed entries).

Sub-pathway: spermidine from putrescine
Step 1 of 1: spermidine synthase (EC 2.5.1.16). Genes: speE (B0A66_08130, A0A226HGG7)
  S-adenosyl 3-(methylsulfanyl)propylamine + putrescine = S-methyl-5'-thioadenosine + spermidine + H(+) [RHEA:12721]
